# Secondary metabolism > phenolics > flavonoid biosynthesis > flavonol glycosides

Organism: Beta vulgaris
Source: MapMan bin assignment (PLAZA 5.0)

Secondary metabolism > phenolics > flavonoid biosynthesis > flavonol glycosides > flavonol 3-O-glycosyltransferase (4):
EL10Ac6g14600, EL10Ac9g22316, EL10Ac9g22318, EL10Ac9g22319

Secondary metabolism > phenolics > flavonoid biosynthesis > flavonol glycosides > flavonol-3-O-rhamnosyltransferase (1):
EL10Ac3g05089

Secondary metabolism > phenolics > flavonoid biosynthesis > flavonol glycosides > flavonol-3-O-glycoside rhamnosyltransferase (2):
EL10Ac6g14660, EL10Ac5g11220

Identifier: 9.2.2.7
Parent bin: Secondary metabolism > phenolics > flavonoid biosynthesis
Child terms with annotated genes: Secondary metabolism > phenolics > flavonoid biosynthesis > flavonol glycosides > flavonol 3-O-glycosyltransferase (4); Secondary metabolism > phenolics > flavonoid biosynthesis > flavonol glycosides > flavonol-3-O-rhamnosyltransferase (1); Secondary metabolism > phenolics > flavonoid biosynthesis > flavonol glycosides > flavonol-3-O-glycoside rhamnosyltransferase (2)
